Cornified envelope formation - Pontibacter korlensis
KEGG pathway pko04382
Organism: Pontibacter korlensis (Prokaryotes > Bacteria > Bacteroidota > Pontibacter)
Projected from a reference pathway through KEGG orthologs, so not all of it need apply to this organism.
Class: Organismal Systems > Development and regeneration

Genes:
- PKOR_15435: 2-amino-3-ketobutyrate CoA ligase [K00654; EC 2.3.1.50]
- PKOR_13640: glucosylceramidase [K01201; EC 3.2.1.45]
- PKOR_13645: glucosylceramidase [K01201; EC 3.2.1.45]
- PKOR_16840: histidine ammonia-lyase [K01745; EC 4.3.1.3]
